Organism: Cryptococcus wingfieldii CBS 7118. Proteins placed by automatic annotation (unreviewed entries).

Sub-pathway: acetyl-CoA from acetate
Step 1 of 2: acetate kinase (EC 2.7.2.1). Genes: L198_05269 (A0A1E3IYA3)
  acetate + ATP = acetyl phosphate + ADP [RHEA:11352]

Pathway: acetyl-CoA biosynthesis (metabolic intermediate biosynthesis) in Cryptococcus wingfieldii CBS 7118.
